One subsystem of AGORA2 Escherichia coli 536A, a genome-scale metabolic model of Escherichia coli 536A, version 2.01: 1141 reactions (part 5 of 6).

- 3-(n-Morpholino)Propanesulfonic Acid [extracellular space] <=> 3-(n-Morpholino)Propanesulfonic Acid [periplasm]. 3-(n-Morpholino)Propanesulfonic Acid diffusion extracellular to periplasm, no gene assigned.
- ATP [cytosol] + H2O [cytosol] + 3-(n-Morpholino)Propanesulfonic Acid [periplasm] => ADP [cytosol] + H+ [cytosol] + 3-(n-Morpholino)Propanesulfonic Acid [cytosol] + phosphate [cytosol]. MOPS transport via ABC system, periplasmatic, no gene assigned.
- Menaquinone 7 [cytosol] => Menaquinone 7 [periplasm]. Menaquinone 7 secretion, periplasmatic, no gene assigned.
- Menaquinone 7 [extracellular space] <=> Menaquinone 7 [periplasm]. Menaquinone 7 diffusion extracellular to periplasm, no gene assigned.
- Morphine 3-Glucuronide [extracellular space] <=> Morphine 3-Glucuronide [periplasm]. Morphine 3-Glucuronide diffusion extracellular to periplasm, no gene assigned.
- H+ [periplasm] + Morphine 3-Glucuronide [periplasm] => H+ [cytosol] + Morphine 3-Glucuronide [cytosol]. Glucuronate transport in via proton symport Morphine 3-Glucuronide, periplasmatic, no gene assigned.
- Morphine 6-Glucuronide [extracellular space] <=> Morphine 6-Glucuronide [periplasm]. Morphine 6-Glucuronide diffusion extracellular to periplasm, no gene assigned.
- H+ [periplasm] + Morphine 6-Glucuronide [periplasm] => H+ [cytosol] + Morphine 6-Glucuronide [cytosol]. Glucuronate transport in via proton symport Morphine 6-Glucuronide, periplasmatic, no gene assigned.
- Morphine [cytosol] => Morphine [periplasm]. beta-glucuronidase reaction product export Morphine, periplasmatic, no gene assigned.
- Morphine [extracellular space] <=> Morphine [periplasm]. Morphine diffusion extracellular to periplasm, no gene assigned.
- methanesulfonate [extracellular space] <=> methanesulfonate [periplasm]. methanesulfonate diffusion extracellular to periplasm, no gene assigned.
- ATP [cytosol] + H2O [cytosol] + methanesulfonate [periplasm] => ADP [cytosol] + H+ [cytosol] + methanesulfonate [cytosol] + phosphate [cytosol]. methanesulfonate transport via ABC system (periplasm), periplasmatic, no gene assigned.
- 5-Methyltetrahydrofolate [cytosol] => 5-Methyltetrahydrofolate [periplasm]. Transport of Thf, Extracellular , periplasmatic, no gene assigned.
- Metronidazole Beta-D-Glucuronide [extracellular space] <=> Metronidazole Beta-D-Glucuronide [periplasm]. Metronidazole Beta-D-Glucuronide diffusion extracellular to periplasm, no gene assigned.
- H+ [periplasm] + Metronidazole Beta-D-Glucuronide [periplasm] => H+ [cytosol] + Metronidazole Beta-D-Glucuronide [cytosol]. Glucuronate transport in via proton symport Metronidazole Beta-D-Glucuronide, periplasmatic, no gene assigned.
- Metronidazole [cytosol] => Metronidazole [periplasm]. beta-glucuronidase reaction product export Metronidazole, periplasmatic, no gene assigned.
- Metronidazole [extracellular space] <=> Metronidazole [periplasm]. Metronidazole diffusion extracellular to periplasm, no gene assigned.
- Sodium [extracellular space] <=> Sodium [periplasm]. Sodium diffusion extracellular to periplasm, no gene assigned.
- H+ [cytosol] + Nicotinate [cytosol] <=> H+ [periplasm] + Nicotinate [periplasm]. Nicotinic acid transport by proton symport reversible, periplasmatic, no gene assigned.
- Nicotinate [extracellular space] <=> Nicotinate [periplasm]. Nicotinate diffusion extracellular to periplasm, no gene assigned.
- H+ [periplasm] + Sodium [cytosol] <=> H+ [cytosol] + Sodium [periplasm]. Sodium Proton Antiporter (H:Na Is 1:1), periplasmatic, no gene assigned.
- H+ [cytosol] + Nicotinamide [cytosol] <=> H+ [periplasm] + Nicotinamide [periplasm]. Nicotinamide transport by proton symport reversible, periplasmatic, no gene assigned.
- Nicotinamide [extracellular space] <=> Nicotinamide [periplasm]. Nicotinamide diffusion extracellular to periplasm, no gene assigned.
- Nitrosochloramphenicol [extracellular space] <=> Nitrosochloramphenicol [periplasm]. Nitrosochloramphenicol diffusion extracellular to periplasm, no gene assigned.
- Ammonium [periplasm] <=> Ammonium [cytosol]. Transport of Ammonium ion, periplasmatic, no gene assigned.
- Ammonium [extracellular space] <=> Ammonium [periplasm]. Ammonium diffusion extracellular to periplasm, no gene assigned.
- NMN [extracellular space] <=> NMN [periplasm]. NMN diffusion extracellular to periplasm, no gene assigned.
- NMN [periplasm] => NMN [cytosol]. NMN permease, periplasmatic, no gene assigned.
- Nitrite [extracellular space] <=> Nitrite [periplasm]. Nitrite diffusion extracellular to periplasm, no gene assigned.
- H+ [periplasm] + Nitrite [periplasm] => H+ [cytosol] + Nitrite [cytosol]. nitrite transport in via proton symport, irreversible, periplasmatic, no gene assigned.
- Nitrite [cytosol] + Nitrate [periplasm] => Nitrite [periplasm] + Nitrate [cytosol]. nitrate transport in via nitrite antiport, periplasmatic, no gene assigned.
- Nitrate [extracellular space] <=> Nitrate [periplasm]. Nitrate diffusion extracellular to periplasm, no gene assigned.
- ATP [cytosol] + H2O [cytosol] + Nitrate [periplasm] => ADP [cytosol] + H+ [cytosol] + Nitrate [cytosol] + phosphate [cytosol]. nitrate transport via ABC system, periplasmatic (EC 3.6.3.26), no gene assigned.
- Nisoldipine (M5) Glucuronide [extracellular space] <=> Nisoldipine (M5) Glucuronide [periplasm]. Nisoldipine (M5) Glucuronide diffusion extracellular to periplasm, no gene assigned.
- H+ [periplasm] + Nisoldipine (M5) Glucuronide [periplasm] => H+ [cytosol] + Nisoldipine (M5) Glucuronide [cytosol]. Glucuronate transport in via proton symport Nisoldipine (M5) Glucuronide, periplasmatic, no gene assigned.
- Nisoldipine (M5) [cytosol] => Nisoldipine (M5) [periplasm]. beta-glucuronidase reaction product export Nisoldipine (M5), periplasmatic, no gene assigned.
- Nisoldipine (M5) [extracellular space] <=> Nisoldipine (M5) [periplasm]. Nisoldipine (M5) diffusion extracellular to periplasm, no gene assigned.
- Norverapamil Glucuronide [extracellular space] <=> Norverapamil Glucuronide [periplasm]. Norverapamil Glucuronide diffusion extracellular to periplasm, no gene assigned.
- H+ [periplasm] + Norverapamil Glucuronide [periplasm] => H+ [cytosol] + Norverapamil Glucuronide [cytosol]. Glucuronate transport in via proton symport Norverapamil Glucuronide, periplasmatic, no gene assigned.
- Norverapamil [extracellular space] <=> Norverapamil [periplasm]. Norverapamil diffusion extracellular to periplasm, no gene assigned.
- Nitrazepam, Benzalin, Neozepam [extracellular space] <=> Nitrazepam, Benzalin, Neozepam [periplasm]. Nitrazepam, Benzalin, Neozepam diffusion extracellular to periplasm, no gene assigned.
- N-Hydroxylated Phenacetin Glucuronide [extracellular space] <=> N-Hydroxylated Phenacetin Glucuronide [periplasm]. N-Hydroxylated Phenacetin Glucuronide diffusion extracellular to periplasm, no gene assigned.
- N-Hydroxylated Phenacetin Glucuronide [periplasm] + H+ [periplasm] => N-Hydroxylated Phenacetin Glucuronide [cytosol] + H+ [cytosol]. Glucuronate transport in via proton symport N-Hydroxylated Phenacetin Glucuronide, periplasmatic, no gene assigned.
- N-Hydroxylated Phenacetin [cytosol] => N-Hydroxylated Phenacetin [periplasm]. beta-glucuronidase reaction product export N-Hydroxylated Phenacetin, periplasmatic, no gene assigned.
- N-Hydroxylated Phenacetin [extracellular space] <=> N-Hydroxylated Phenacetin [periplasm]. N-Hydroxylated Phenacetin diffusion extracellular to periplasm, no gene assigned.
- O2 [periplasm] => O2 [cytosol]. O2 transport in via diffusion, periplasmatic, no gene assigned.
- O2 [extracellular space] <=> O2 [periplasm]. O2 diffusion extracellular to periplasm, no gene assigned.
- octadecanoate (n-C18:0) [extracellular space] <=> octadecanoate (n-C18:0) [periplasm]. octadecanoate (n-C18:0) diffusion extracellular to periplasm, no gene assigned.
- H+ [periplasm] + octadecanoate (n-C18:0) [periplasm] => H+ [cytosol] + octadecanoate (n-C18:0) [cytosol]. Octadecanoate transport via proton symport, periplasmatic, no gene assigned.
- O-Desmethylepigalantamine Glucuronide [extracellular space] <=> O-Desmethylepigalantamine Glucuronide [periplasm]. O-Desmethylepigalantamine Glucuronide diffusion extracellular to periplasm, no gene assigned.
- H+ [periplasm] + O-Desmethylepigalantamine Glucuronide [periplasm] => H+ [cytosol] + O-Desmethylepigalantamine Glucuronide [cytosol]. Glucuronate transport in via proton symport O-Desmethylepigalantamine Glucuronide, periplasmatic, no gene assigned.
- O-Desmethylepigalantamine [cytosol] => O-Desmethylepigalantamine [periplasm]. beta-glucuronidase reaction product export O-Desmethylepigalantamine, periplasmatic, no gene assigned.
- O-Desmethylepigalantamine [extracellular space] <=> O-Desmethylepigalantamine [periplasm]. O-Desmethylepigalantamine diffusion extracellular to periplasm, no gene assigned.
- O-Desmethylgalantamine Glucuronide [extracellular space] <=> O-Desmethylgalantamine Glucuronide [periplasm]. O-Desmethylgalantamine Glucuronide diffusion extracellular to periplasm, no gene assigned.
- H+ [periplasm] + O-Desmethylgalantamine Glucuronide [periplasm] => H+ [cytosol] + O-Desmethylgalantamine Glucuronide [cytosol]. Glucuronate transport in via proton symport O-Desmethylgalantamine Glucuronide, periplasmatic, no gene assigned.
- O-Desmethylgalantamine [cytosol] => O-Desmethylgalantamine [periplasm]. beta-glucuronidase reaction product export O-Desmethylgalantamine, periplasmatic, no gene assigned.
- O-Desmethylgalantamine [extracellular space] <=> O-Desmethylgalantamine [periplasm]. O-Desmethylgalantamine diffusion extracellular to periplasm, no gene assigned.
- Etravarine Monohydroxylated Glucuronide (M7) [extracellular space] <=> Etravarine Monohydroxylated Glucuronide (M7) [periplasm]. Etravarine Monohydroxylated Glucuronide (M7) diffusion extracellular to periplasm, no gene assigned.
- H+ [periplasm] + Etravarine Monohydroxylated Glucuronide (M7) [periplasm] => H+ [cytosol] + Etravarine Monohydroxylated Glucuronide (M7) [cytosol]. Glucuronate transport in via proton symport Etravarine Monohydroxylated Glucuronide (M7), periplasmatic, no gene assigned.
- Etravarine Monohydroxylated (M1, M2, M3) [cytosol] => Etravarine Monohydroxylated (M1, M2, M3) [periplasm]. beta-glucuronidase reaction product export Etravarine Monohydroxylated (M1  M2  M3), periplasmatic, no gene assigned.
- Etravarine Monohydroxylated (M1, M2, M3) [extracellular space] <=> Etravarine Monohydroxylated (M1, M2, M3) [periplasm]. Etravarine Monohydroxylated (M1, M2, M3) diffusion extracellular to periplasm, no gene assigned.
- Phenobarbital O-Glucuronide [extracellular space] <=> Phenobarbital O-Glucuronide [periplasm]. Phenobarbital O-Glucuronide diffusion extracellular to periplasm, no gene assigned.
- H+ [periplasm] + Phenobarbital O-Glucuronide [periplasm] => H+ [cytosol] + Phenobarbital O-Glucuronide [cytosol]. Glucuronate transport in via proton symport Phenobarbital O-Glucuronide, periplasmatic, no gene assigned.
- P-Hydroxyphenobarbital [cytosol] => P-Hydroxyphenobarbital [periplasm]. beta-glucuronidase reaction product export P-Hydroxyphenobarbital, periplasmatic, no gene assigned.
- P-Hydroxyphenobarbital [extracellular space] <=> P-Hydroxyphenobarbital [periplasm]. P-Hydroxyphenobarbital diffusion extracellular to periplasm, no gene assigned.
- phenylacetate [extracellular space] <=> phenylacetate [periplasm]. phenylacetate diffusion extracellular to periplasm, no gene assigned.
- H+ [periplasm] + phenylacetate [periplasm] <=> H+ [cytosol] + phenylacetate [cytosol]. phenylacetate transport in via proton symporter, periplasmatic, no gene assigned.
- Lead [extracellular space] <=> Lead [periplasm]. Lead diffusion extracellular to periplasm, no gene assigned.
- ATP [cytosol] + H2O [cytosol] + Lead [cytosol] => ADP [cytosol] + H+ [cytosol] + Lead [periplasm] + phosphate [cytosol]. Lead (Pb+2) ABC transporter, periplasmatic, no gene assigned.
- p-Cresol [extracellular space] <=> p-Cresol [periplasm]. p-Cresol diffusion extracellular to periplasm, no gene assigned.
- H+ [periplasm] + p-Cresol [periplasm] <=> H+ [cytosol] + p-Cresol [cytosol]. p-cresol transport via proton symport, periplasmatic, no gene assigned.
- Protoheme [extracellular space] <=> Protoheme [periplasm]. Protoheme diffusion extracellular to periplasm, no gene assigned.
- ATP [cytosol] + H2O [cytosol] + Protoheme [periplasm] => ADP [cytosol] + H+ [cytosol] + Protoheme [cytosol] + phosphate [cytosol]. Heme transport via ABC system, periplasmatic, no gene assigned.
- L-phenylalanine [extracellular space] <=> L-phenylalanine [periplasm]. L-phenylalanine diffusion extracellular to periplasm, no gene assigned.
- H+ [periplasm] + L-phenylalanine [periplasm] => H+ [cytosol] + L-phenylalanine [cytosol]. L-phenylalanine transport via proton symport, periplasmatic, no gene assigned.
- L-phenylalanine [periplasm] <=> L-phenylalanine [cytosol]. Transport of L-Phenylalanine  via Diffusion, periplasmatic, no gene assigned.
- 3-(3-Hydroxyphenyl)Propionate Glucuronide [extracellular space] <=> 3-(3-Hydroxyphenyl)Propionate Glucuronide [periplasm]. 3-(3-Hydroxyphenyl)Propionate Glucuronide diffusion extracellular to periplasm, no gene assigned.
- H+ [periplasm] + 3-(3-Hydroxyphenyl)Propionate Glucuronide [periplasm] => H+ [cytosol] + 3-(3-Hydroxyphenyl)Propionate Glucuronide [cytosol]. Glucuronate transport in via proton symport 3-(3-Hydroxyphenyl)Propionate Glucuronide, periplasmatic, no gene assigned.
- p-hydroxyphenylpropionic acid [cytosol] => p-hydroxyphenylpropionic acid [periplasm]. beta-glucuronidase reaction product export 3-(3-hydroxyphenyl)propionate, periplasmatic, no gene assigned.
- p-hydroxyphenylpropionic acid [extracellular space] <=> p-hydroxyphenylpropionic acid [periplasm]. p-hydroxyphenylpropionic acid diffusion extracellular to periplasm, no gene assigned.
- Phenacetin Glucuronide [extracellular space] <=> Phenacetin Glucuronide [periplasm]. Phenacetin Glucuronide diffusion extracellular to periplasm, no gene assigned.
- H+ [periplasm] + Phenacetin Glucuronide [periplasm] => H+ [cytosol] + Phenacetin Glucuronide [cytosol]. Glucuronate transport in via proton symport Phenacetin Glucuronide, periplasmatic, no gene assigned.
- Pimelate [extracellular space] <=> Pimelate [periplasm]. Pimelate diffusion extracellular to periplasm, no gene assigned.
- Pimelate [periplasm] <=> Pimelate [cytosol]. pimelate transport via diffusion, reversible, periplasmatic, no gene assigned.
- ATP [cytosol] + H2O [cytosol] + phosphate [periplasm] => ADP [cytosol] + H+ [cytosol] + 2 phosphate [cytosol]. phosphate transport via ABC system, periplasmatic, no gene assigned.
- H+ [periplasm] + phosphate [periplasm] => H+ [cytosol] + phosphate [cytosol]. PIt6b irreversible, periplasmatic, no gene assigned.
- 3 Sodium [periplasm] + phosphate [periplasm] => 3 Sodium [cytosol] + phosphate [cytosol]. PIt7ir, periplasmatic, no gene assigned.
- phosphate [extracellular space] <=> phosphate [periplasm]. hydrogenphosphate diffusion extracellular to periplasm, no gene assigned.
- (R)-Pantothenate [extracellular space] <=> (R)-Pantothenate [periplasm]. (R)-Pantothenate diffusion extracellular to periplasm, no gene assigned.
- Sodium [periplasm] + (R)-Pantothenate [periplasm] => Sodium [cytosol] + (R)-Pantothenate [cytosol]. Pantothenate sodium symporter, periplasmatic, no gene assigned.
- H+ [cytosol] + Propionate [cytosol] <=> H+ [periplasm] + Propionate [periplasm]. Propionate transport via proton symport reversible, periplasmatic, no gene assigned.
- Propionate [extracellular space] <=> Propionate [periplasm]. propionate diffusion extracellular to periplasm, no gene assigned.
- H+ [cytosol] + Diphosphate [cytosol] => H+ [periplasm] + Diphosphate [periplasm]. Diphosphate export via proton symport, periplasmatic, no gene assigned.
- Diphosphate [extracellular space] <=> Diphosphate [periplasm]. Diphosphate diffusion extracellular to periplasm, no gene assigned.
- Phenylpropanoate [extracellular space] <=> Phenylpropanoate [periplasm]. Phenylpropanoate diffusion extracellular to periplasm, no gene assigned.
- H+ [periplasm] + Phenylpropanoate [periplasm] <=> H+ [cytosol] + Phenylpropanoate [cytosol]. 3-phenylpropionate transport via proton symport, reversible, periplasmatic, no gene assigned.
- Probenecid Acyl Beta-D-Glucuronide [extracellular space] <=> Probenecid Acyl Beta-D-Glucuronide [periplasm]. Probenecid Acyl Beta-D-Glucuronide diffusion extracellular to periplasm, no gene assigned.
- H+ [periplasm] + Probenecid Acyl Beta-D-Glucuronide [periplasm] => H+ [cytosol] + Probenecid Acyl Beta-D-Glucuronide [cytosol]. Glucuronate transport in via proton symport Probenecid Acyl Beta-D-Glucuronide, periplasmatic, no gene assigned.
- Probenecid [cytosol] => Probenecid [periplasm]. beta-glucuronidase reaction product export Probenecid, periplasmatic, no gene assigned.
- Probenecid [extracellular space] <=> Probenecid [periplasm]. Probenecid diffusion extracellular to periplasm, no gene assigned.
- Prontosil Glucuronide [extracellular space] <=> Prontosil Glucuronide [periplasm]. Prontosil Glucuronide diffusion extracellular to periplasm, no gene assigned.
- H+ [periplasm] + Prontosil Glucuronide [periplasm] => H+ [cytosol] + Prontosil Glucuronide [cytosol]. Glucuronate transport in via proton symport Prontosil Glucuronide, periplasmatic, no gene assigned.
- Prontosil [cytosol] => Prontosil [periplasm]. beta-glucuronidase reaction product export Prontosil, periplasmatic, no gene assigned.
- Prontosil [extracellular space] <=> Prontosil [periplasm]. Prontosil diffusion extracellular to periplasm, no gene assigned.
- Propranolol Glucuronide [extracellular space] <=> Propranolol Glucuronide [periplasm]. Propranolol Glucuronide diffusion extracellular to periplasm, no gene assigned.
- H+ [periplasm] + Propranolol Glucuronide [periplasm] => H+ [cytosol] + Propranolol Glucuronide [cytosol]. Glucuronate transport in via proton symport Propranolol Glucuronide, periplasmatic, no gene assigned.
- Propranolol [cytosol] => Propranolol [periplasm]. beta-glucuronidase reaction product export Propranolol, periplasmatic, no gene assigned.
- Propranolol [extracellular space] <=> Propranolol [periplasm]. Propranolol diffusion extracellular to periplasm, no gene assigned.
- L-proline [extracellular space] <=> L-proline [periplasm]. L-proline diffusion extracellular to periplasm, no gene assigned.
- L-proline [periplasm] <=> L-proline [cytosol]. Transport of Proline via Pat4, periplasmatic, no gene assigned.
- ATP [cytosol] + H2O [cytosol] + L-proline [periplasm] => ADP [cytosol] + H+ [cytosol] + phosphate [cytosol] + L-proline [cytosol]. L-proline transport via ABC system, periplasmatic, no gene assigned.
- H+ [periplasm] + L-proline [periplasm] => H+ [cytosol] + L-proline [cytosol]. L proline transport in via proton symport, periplasmatic, no gene assigned.
- Sodium [periplasm] + L-proline [periplasm] => Sodium [cytosol] + L-proline [cytosol]. Na+/Proline-L Symporter, periplasmatic, no gene assigned.
- Paroxetine Mii Glucuronide [extracellular space] <=> Paroxetine Mii Glucuronide [periplasm]. Paroxetine Mii Glucuronide diffusion extracellular to periplasm, no gene assigned.
- H+ [periplasm] + Paroxetine Mii Glucuronide [periplasm] => H+ [cytosol] + Paroxetine Mii Glucuronide [cytosol]. Glucuronate transport in via proton symport Paroxetine Mii Glucuronide, periplasmatic, no gene assigned.
- Paroxetine Mii [cytosol] => Paroxetine Mii [periplasm]. beta-glucuronidase reaction product export Paroxetine Mii, periplasmatic, no gene assigned.
- Paroxetine Mii [extracellular space] <=> Paroxetine Mii [periplasm]. Paroxetine Mii diffusion extracellular to periplasm, no gene assigned.
- Paroxetine Mi Glucuronide [extracellular space] <=> Paroxetine Mi Glucuronide [periplasm]. Paroxetine Mi Glucuronide diffusion extracellular to periplasm, no gene assigned.
- H+ [periplasm] + Paroxetine Mi Glucuronide [periplasm] => H+ [cytosol] + Paroxetine Mi Glucuronide [cytosol]. Glucuronate transport in via proton symport Paroxetine Mi Glucuronide, periplasmatic, no gene assigned.
- Paroxetine Mi [cytosol] => Paroxetine Mi [periplasm]. beta-glucuronidase reaction product export Paroxetine Mi, periplasmatic, no gene assigned.
- Paroxetine Mi [extracellular space] <=> Paroxetine Mi [periplasm]. Paroxetine Mi diffusion extracellular to periplasm, no gene assigned.
- Putrescine [extracellular space] <=> Putrescine [periplasm]. Putrescine diffusion extracellular to periplasm, no gene assigned.
- ATP [cytosol] + H2O [cytosol] + Putrescine [periplasm] => ADP [cytosol] + H+ [cytosol] + phosphate [cytosol] + Putrescine [cytosol]. Putrescine-ABC transport, periplasmatic (EC 3.6.3.31), no gene assigned.
- Putrescine [cytosol] => Putrescine [periplasm]. putrescine excretion (cytosol to extracellular), periplasmatic, no gene assigned.
- pitavastatin-glucuronide [extracellular space] <=> pitavastatin-glucuronide [periplasm]. pitavastatin-glucuronide diffusion extracellular to periplasm, no gene assigned.
- H+ [periplasm] + pitavastatin-glucuronide [periplasm] => H+ [cytosol] + pitavastatin-glucuronide [cytosol]. Glucuronate transport in via proton symport pitavastatin-glucuronide, periplasmatic, no gene assigned.
- pitavastatin [cytosol] => pitavastatin [periplasm]. beta-glucuronidase reaction product export pitavastatin, periplasmatic, no gene assigned.
- pitavastatin [extracellular space] <=> pitavastatin [periplasm]. pitavastatin diffusion extracellular to periplasm, no gene assigned.
- pravastatin glucuronide [extracellular space] <=> pravastatin glucuronide [periplasm]. pravastatin glucuronide diffusion extracellular to periplasm, no gene assigned.
- H+ [periplasm] + pravastatin glucuronide [periplasm] => H+ [cytosol] + pravastatin glucuronide [cytosol]. Glucuronate transport in via proton symport pravastatin glucuronide, periplasmatic, no gene assigned.
- pravastatin [cytosol] => pravastatin [periplasm]. beta-glucuronidase reaction product export pravastatin, periplasmatic, no gene assigned.
- pravastatin [extracellular space] <=> pravastatin [periplasm]. pravastatin diffusion extracellular to periplasm, no gene assigned.
- Pyridoxamine [extracellular space] <=> Pyridoxamine [periplasm]. Pyridoxamine diffusion extracellular to periplasm, no gene assigned.
- ATP [cytosol] + H2O [cytosol] + Pyridoxamine [periplasm] => ADP [cytosol] + H+ [cytosol] + phosphate [cytosol] + Pyridoxamine [cytosol]. Pyridoxamine transport via ECF transporter, periplasmatic, no gene assigned.
- Pyridoxine [extracellular space] <=> Pyridoxine [periplasm]. Pyridoxine diffusion extracellular to periplasm, no gene assigned.
- ATP [cytosol] + H2O [cytosol] + Pyridoxine [periplasm] => ADP [cytosol] + H+ [cytosol] + phosphate [cytosol] + Pyridoxine [cytosol]. Pyridoxine transport via ECF transporter, periplasmatic, no gene assigned.
- Pyridoxal [extracellular space] <=> Pyridoxal [periplasm]. Pyridoxal diffusion extracellular to periplasm, no gene assigned.
- ATP [cytosol] + H2O [cytosol] + Pyridoxal [periplasm] => ADP [cytosol] + H+ [cytosol] + phosphate [cytosol] + Pyridoxal [cytosol]. Pyridoxal transport via ECF transporter, periplasmatic, no gene assigned.
- Ubiquinone-8 [extracellular space] <=> Ubiquinone-8 [periplasm]. Ubiquinone-8 diffusion extracellular to periplasm, no gene assigned.
- Lactam N-Glucuronide Of R406 [extracellular space] <=> Lactam N-Glucuronide Of R406 [periplasm]. Lactam N-Glucuronide Of R406 diffusion extracellular to periplasm, no gene assigned.
- H+ [periplasm] + Lactam N-Glucuronide Of R406 [periplasm] => H+ [cytosol] + Lactam N-Glucuronide Of R406 [cytosol]. Glucuronate transport in via proton symport Lactam N-Glucuronide Of R406, periplasmatic, no gene assigned.
- R406 [cytosol] => R406 [periplasm]. beta-glucuronidase reaction product export R406, periplasmatic, no gene assigned.
- R406 [extracellular space] <=> R406 [periplasm]. R406 diffusion extracellular to periplasm, no gene assigned.
- Glucuronide R529 [extracellular space] <=> Glucuronide R529 [periplasm]. Glucuronide R529 diffusion extracellular to periplasm, no gene assigned.
- H+ [periplasm] + Glucuronide R529 [periplasm] => H+ [cytosol] + Glucuronide R529 [cytosol]. Glucuronate transport in via proton symport Glucuronide R529, periplasmatic, no gene assigned.
- R529 [cytosol] => R529 [periplasm]. beta-glucuronidase reaction product export R529, periplasmatic, no gene assigned.
- R529 [extracellular space] <=> R529 [periplasm]. R529 diffusion extracellular to periplasm, no gene assigned.
- R788 (Fostamatinib) [extracellular space] <=> R788 (Fostamatinib) [periplasm]. R788 (Fostamatinib) diffusion extracellular to periplasm, no gene assigned.
- regorafenib-N-ß-glucuronide [extracellular space] <=> regorafenib-N-ß-glucuronide [periplasm]. regorafenib-N-?î?Ö-glucuronide diffusion extracellular to periplasm, no gene assigned.
- H+ [periplasm] + regorafenib-N-ß-glucuronide [periplasm] => H+ [cytosol] + regorafenib-N-ß-glucuronide [cytosol]. Glucuronate transport in via proton symport regorafenib-glucuronide, periplasmatic, no gene assigned.
- Regorafenib [cytosol] => Regorafenib [periplasm]. beta-glucuronidase reaction product export regorafenib, periplasmatic, no gene assigned.
- Regorafenib [extracellular space] <=> Regorafenib [periplasm]. Regorafenib diffusion extracellular to periplasm, no gene assigned.
- Repaglinide Acyl-Beta-D-Glucuronide [extracellular space] <=> Repaglinide Acyl-Beta-D-Glucuronide [periplasm]. Repaglinide Acyl-Beta-D-Glucuronide diffusion extracellular to periplasm, no gene assigned.
- H+ [periplasm] + Repaglinide Acyl-Beta-D-Glucuronide [periplasm] => H+ [cytosol] + Repaglinide Acyl-Beta-D-Glucuronide [cytosol]. Glucuronate transport in via proton symport Repaglinide Acyl-Beta-D-Glucuronide, periplasmatic, no gene assigned.
- Repaglinide [cytosol] => Repaglinide [periplasm]. beta-glucuronidase reaction product export Repaglinide, periplasmatic, no gene assigned.
- Repaglinide [extracellular space] <=> Repaglinide [periplasm]. Repaglinide diffusion extracellular to periplasm, no gene assigned.
- Riboflavin [extracellular space] <=> Riboflavin [periplasm]. Riboflavin diffusion extracellular to periplasm, no gene assigned.
- H+ [periplasm] + Riboflavin [periplasm] <=> H+ [cytosol] + Riboflavin [cytosol]. riboflavin transport in via proton symport reversible, periplasmatic, no gene assigned.
- D-ribose [extracellular space] <=> D-ribose [periplasm]. D-ribose diffusion extracellular to periplasm, no gene assigned.
- ATP [cytosol] + H2O [cytosol] + D-ribose [periplasm] => ADP [cytosol] + H+ [cytosol] + phosphate [cytosol] + D-ribose [cytosol]. D-ribose transport via ABC system, periplasmatic (EC 3.6.3.17), no gene assigned.
- ATP [cytosol] + H2O [cytosol] + D-ribose [cytosol] => ADP [cytosol] + H+ [cytosol] + phosphate [cytosol] + D-ribose [periplasm]. D-ribose transport out via ABC system, periplasmatic, no gene assigned.
- L-Rhamnose [extracellular space] <=> L-Rhamnose [periplasm]. L-Rhamnose diffusion extracellular to periplasm, no gene assigned.
- H+ [periplasm] + L-Rhamnose [periplasm] <=> H+ [cytosol] + L-Rhamnose [cytosol]. L-rhamnose transport via proton symport, periplasmatic, no gene assigned.
- SKF 104557 Carbamyl Glucuronide [extracellular space] <=> SKF 104557 Carbamyl Glucuronide [periplasm]. SKF 104557 Carbamyl Glucuronide diffusion extracellular to periplasm, no gene assigned.
- H+ [periplasm] + SKF 104557 Carbamyl Glucuronide [periplasm] => H+ [cytosol] + SKF 104557 Carbamyl Glucuronide [cytosol]. Glucuronate transport in via proton symport SKF 104557 Carbamyl Glucuronide, periplasmatic, no gene assigned.
- SKF 104557 (N-Despropyl Ropinirole) [cytosol] => SKF 104557 (N-Despropyl Ropinirole) [periplasm]. beta-glucuronidase reaction product export SKF 104557  (N-Despropyl Ropinirole), periplasmatic, no gene assigned.
- SKF 104557 (N-Despropyl Ropinirole) [extracellular space] <=> SKF 104557 (N-Despropyl Ropinirole) [periplasm]. SKF 104557  (N-Despropyl Ropinirole) diffusion extracellular to periplasm, no gene assigned.
- SKF 96990 Glucuronide [extracellular space] <=> SKF 96990 Glucuronide [periplasm]. SKF 96990 Glucuronide diffusion extracellular to periplasm, no gene assigned.
- H+ [periplasm] + SKF 96990 Glucuronide [periplasm] => H+ [cytosol] + SKF 96990 Glucuronide [cytosol]. Glucuronate transport in via proton symport SKF 96990 Glucuronide, periplasmatic, no gene assigned.
- SKF 96990 [cytosol] => SKF 96990 [periplasm]. beta-glucuronidase reaction product export SKF 96990, periplasmatic, no gene assigned.
- SKF 96990 [extracellular space] <=> SKF 96990 [periplasm]. SKF 96990 diffusion extracellular to periplasm, no gene assigned.
- SKF 89124 Glucuronide [extracellular space] <=> SKF 89124 Glucuronide [periplasm]. SKF 89124 Glucuronide diffusion extracellular to periplasm, no gene assigned.
- H+ [periplasm] + SKF 89124 Glucuronide [periplasm] => H+ [cytosol] + SKF 89124 Glucuronide [cytosol]. Glucuronate transport in via proton symport SKF 89124 Glucuronide, periplasmatic, no gene assigned.
- Hydroxy Ropinirole [cytosol] => Hydroxy Ropinirole [periplasm]. beta-glucuronidase reaction product export Hydroxy Ropinirole, periplasmatic, no gene assigned.
- Hydroxy Ropinirole [extracellular space] <=> Hydroxy Ropinirole [periplasm]. Hydroxy Ropinirole diffusion extracellular to periplasm, no gene assigned.
- rosuvastatin-glucuronide [extracellular space] <=> rosuvastatin-glucuronide [periplasm]. rosuvastatin-glucuronide diffusion extracellular to periplasm, no gene assigned.
- H+ [periplasm] + rosuvastatin-glucuronide [periplasm] => H+ [cytosol] + rosuvastatin-glucuronide [cytosol]. Glucuronate transport in via proton symport rosuvastatin-glucuronide, periplasmatic, no gene assigned.
- rosuvastatin [cytosol] => rosuvastatin [periplasm]. beta-glucuronidase reaction product export rosuvastatin, periplasmatic, no gene assigned.
- rosuvastatin [extracellular space] <=> rosuvastatin [periplasm]. rosuvastatin diffusion extracellular to periplasm, no gene assigned.
- R-6-Hydroxywarfarin Glucuronate [extracellular space] <=> R-6-Hydroxywarfarin Glucuronate [periplasm]. R-6-Hydroxywarfarin Glucuronate diffusion extracellular to periplasm, no gene assigned.
- R-6-Hydroxywarfarin Glucuronate [periplasm] + H+ [periplasm] => R-6-Hydroxywarfarin Glucuronate [cytosol] + H+ [cytosol]. Glucuronate transport in via proton symport R-6-Hydroxywarfarin Glucuronate, periplasmatic, no gene assigned.
- R-6-Hydroxywarfarin [cytosol] => R-6-Hydroxywarfarin [periplasm]. beta-glucuronidase reaction product export R-6-Hydroxywarfarin, periplasmatic, no gene assigned.
- R-6-Hydroxywarfarin [extracellular space] <=> R-6-Hydroxywarfarin [periplasm]. R-6-Hydroxywarfarin diffusion extracellular to periplasm, no gene assigned.
- R-7-Hydroxy Warfarin Glucuronate [extracellular space] <=> R-7-Hydroxy Warfarin Glucuronate [periplasm]. R-7-Hydroxy Warfarin Glucuronate diffusion extracellular to periplasm, no gene assigned.
- R-7-Hydroxy Warfarin Glucuronate [periplasm] + H+ [periplasm] => R-7-Hydroxy Warfarin Glucuronate [cytosol] + H+ [cytosol]. Glucuronate transport in via proton symport R-7-Hydroxy Warfarin Glucuronate, periplasmatic, no gene assigned.
- R-7-Hydroxywarfarin [cytosol] => R-7-Hydroxywarfarin [periplasm]. beta-glucuronidase reaction product export R-7-Hydroxywarfarin, periplasmatic, no gene assigned.
- R-7-Hydroxywarfarin [extracellular space] <=> R-7-Hydroxywarfarin [periplasm]. R-7-Hydroxywarfarin diffusion extracellular to periplasm, no gene assigned.
- R-8-Hydroxywarfarin Glucuronate [extracellular space] <=> R-8-Hydroxywarfarin Glucuronate [periplasm]. R-8-Hydroxywarfarin Glucuronate diffusion extracellular to periplasm, no gene assigned.
- R-8-Hydroxywarfarin Glucuronate [periplasm] + H+ [periplasm] => R-8-Hydroxywarfarin Glucuronate [cytosol] + H+ [cytosol]. Glucuronate transport in via proton symport R-8-Hydroxywarfarin Glucuronate, periplasmatic, no gene assigned.
- R-8-Hydroxywarfarin [cytosol] => R-8-Hydroxywarfarin [periplasm]. beta-glucuronidase reaction product export R-8-Hydroxywarfarin, periplasmatic, no gene assigned.
- R-8-Hydroxywarfarin [extracellular space] <=> R-8-Hydroxywarfarin [periplasm]. R-8-Hydroxywarfarin diffusion extracellular to periplasm, no gene assigned.
- Salicin [extracellular space] <=> Salicin [periplasm]. Salicin diffusion extracellular to periplasm, no gene assigned.
- Phosphoenolpyruvate [cytosol] + Salicin [periplasm] => Pyruvate [cytosol] + Salicin 6-phosphate [cytosol]. salicin transport via PEP:Pyr PTS, periplasmatic, no gene assigned.
- D-glucitol [extracellular space] <=> D-glucitol [periplasm]. D-glucitol diffusion extracellular to periplasm, no gene assigned.
- Phosphoenolpyruvate [cytosol] + D-glucitol [periplasm] => Pyruvate [cytosol] + D-Sorbitol 6-phosphate [cytosol]. D sorbitol transport via PEPPyr PTS, periplasmatic, no gene assigned.
- Sb-611855 (Intermediate Of M3) [cytosol] => Sb-611855 (Intermediate Of M3) [periplasm]. beta-glucuronidase reaction product export Sb-611855 (Intermediate Of M3), periplasmatic, no gene assigned.
- Sb-611855 (Intermediate Of M3) [extracellular space] <=> Sb-611855 (Intermediate Of M3) [periplasm]. Sb-611855 (Intermediate Of M3) diffusion extracellular to periplasm, no gene assigned.
- Sb_Y (Intermediate Of M4) [cytosol] => Sb_Y (Intermediate Of M4) [periplasm]. beta-glucuronidase reaction product export Sb_Y (Intermediate Of M4), periplasmatic, no gene assigned.
- Sb_Y (Intermediate Of M4) [extracellular space] <=> Sb_Y (Intermediate Of M4) [periplasm]. Sb_Y (Intermediate Of M4) diffusion extracellular to periplasm, no gene assigned.

Subsystem: Transport, periplasmatic